Nicotinate and nicotinamide metabolism - Staphylococcus halotolerans
KEGG pathway stam00760
Organism: Staphylococcus halotolerans (Prokaryotes > Bacteria > Bacilli > Staphylococcus)
Derived from the reference map by orthology, which does not show that the pathway is active here.
Only part of this genome's gene assignments is listed here.
Class: Metabolism > Metabolism of cofactors and vitamins

Reactions
- Nicotinate D-ribonucleoside <=> Nicotinate. Nicotinate D-ribonucleoside + Orthophosphate <=> Nicotinate + alpha-D-Ribose 1-phosphate + H+ (R02295, EC 2.4.2.1). Catalysed by purine-nucleoside phosphorylase: deoD (AAB980_013715).
- Nicotinamide-beta-riboside <=> Nicotinamide. Nicotinamide-beta-riboside + Orthophosphate <=> Nicotinamide + alpha-D-Ribose 1-phosphate (R02294, EC 2.4.2.1). Catalysed by purine-nucleoside phosphorylase: deoD.
